Organism: Punica granatum
Source: MapMan bin assignment (PLAZA 5.0)

Acyl-CoA:diacylglycerol acyltransferase activities (5):
PGR004G1534, PGR102G0520, PGR119G0544, PGR119G0684, PGR142G2341

Phospholipid:diacylglycerol acyltransferase activities (2):
PGR102G0164, PGR142G2682

MapMan bin: Lipid metabolism > glycerolipid biosynthesis > triacylglycerol
Identifier: 5.2.3
Parent bin: Lipid metabolism > glycerolipid biosynthesis
Child terms with annotated genes: Lipid metabolism > glycerolipid biosynthesis > triacylglycerol > acyl-CoA:diacylglycerol acyltransferase activities (5); Lipid metabolism > glycerolipid biosynthesis > triacylglycerol > phospholipid:diacylglycerol acyltransferase activities (2)
